Phytohormone action > signalling peptides > CRP (cysteine-rich-peptide) category > EC1-peptide activity > EC1-precursor polypeptide
Aquilegia oxysepala, MapMan bin assignment (PLAZA 5.0)

Identifier: 11.10.2.5.1
Parent bin: Phytohormone action > signalling peptides > CRP (cysteine-rich-peptide) category > EC1-peptide activity

Genes assigned to this bin (4):
Aqoxy2G00733 Aqoxy2G02018 Aqoxy4G02324 Aqoxy5G02057
